Organism: Prunus mume
Source: PlantRegMap
Method: promoter motif matches that lie in conserved elements or pass the FunTFBS conservation filter

Targets with a functional binding site (FunTFBS) (4):
LOC103333530, LOC103333531, LOC103335837, LOC103336613

Targets with a motif in a conserved element (37):
LOC103338221, LOC103331564, LOC103344450, TRNAP-AGG, LOC103340840, LOC103326488, LOC103343181, LOC103323828, LOC103338517, LOC103327682, LOC103321874, LOC103329889, LOC103321172, LOC103333573, LOC103328348, LOC103334486, LOC103343502, LOC103324484, LOC103326490, LOC103338387, LOC103338556, LOC103338082, LOC103319424, LOC103339868, LOC103334376,
LOC103321197, LOC107880434, LOC103336111, LOC103343464, LOC103325372, LOC107881533, LOC103332160, LOC103343822, LOC103325282, LOC103341667, LOC103321875, LOC103337593

Regulon: LOC103336532 targets
